Vitamin B12 metabolism in Turicibacter sanguinis ERR1022323
Subsystem of AGORA2 Turicibacter sanguinis ERR1022323, a genome-scale metabolic model of Turicibacter sanguinis ERR1022323, version 2.01. It holds 22 reactions and 14 genes.

reaction | equation | compartment | EC | gene rule | PMID
CBIAT: Cobinamide adenyltransferase | ATP + Cobinamide + H+ <=> Adenosyl cobinamide + triphosphate(5-) | cytosol | 2.5.1.17 | ERR1022323.contigs.RAST.CDS.5301 | -
ADOCBIK: Adenosyl cobinamide kinase | Adenosyl cobinamide + ATP => Adenosyl cobinamide phosphate + ADP + H+ | cytosol | 2.7.1.156 | ERR1022323.contigs.RAST.CDS.1688 or ERR1022323.contigs.RAST.CDS.4063 | -
ACBIPGT: Adenosyl cobinamide phosphate guanyltransferase | Adenosyl cobinamide phosphate + GTP + H+ => Adenosine-GDP-cobinamide + Diphosphate | cytosol | 2.7.1.156 | ERR1022323.contigs.RAST.CDS.4063 or ERR1022323.contigs.RAST.CDS.1688 | -
ADOCBLS: Adenosylcobalamin 5-phosphate synthase | Adenosine-GDP-cobinamide + N1-(alpha-D-ribosyl)-5,6-dimethylbenzimidazole => Adenosylcobalamin + GMP + H+ | cytosol | 3.1.3.73 | ERR1022323.contigs.RAST.CDS.1686 | -
ADOCBIK2: Adenosyl cobinamide kinase (GTP) | Adenosyl cobinamide + GTP => Adenosyl cobinamide phosphate + GDP + H+ | cytosol | 2.7.1.156 | ERR1022323.contigs.RAST.CDS.4063 or ERR1022323.contigs.RAST.CDS.1688 | -
CPC8MM: precorrin-8X methylmutase | cobalt-precorrin 8 <=> Cobyrinate | cytosol | 5.4.1.2 | ERR1022323.contigs.RAST.CDS.2509 | -
CPPPGO2: Oxygen Independent coproporphyrinogen-III oxidase | 2 S-Adenosyl-L-methionine + Coproporphyrinogen III => 2 CO2 + 2 5-Deoxyadenosine + 2 L-methionine + Protoporphyrinogen IX | cytosol | 1.3.99.22 | - | -
CYRDAAT: cob(I)yrinic acid a,c-diamide adenosyltransferase | ATP + Cob(I)yrinate a,c diamide + H+ => Adenosyl cobyrinate diamide + triphosphate(5-) | cytosol | 2.5.1.17 | ERR1022323.contigs.RAST.CDS.5301 | -
ADCYRS: adenosylcobyric acid synthase (glutamine-hydrolysing) | Adenosyl cobyrinate diamide + 4 ATP + 4 L-glutamine + 4 H2O => adenosyl-cobyric acid + 4 ADP + 4 L-glutamate + 4 H+ + 4 phosphate | cytosol | 6.3.5.10 | ERR1022323.contigs.RAST.CDS.4767 | -
PC17M: precorrin-3B C17-methyltransferase | S-Adenosyl-L-methionine + Precorrin 3B => S-Adenosyl-L-homocysteine + 3 H+ + Precorrin 4 | cytosol | 2.1.1.131 | ERR1022323.contigs.RAST.CDS.2509 | -
P1CM: S adenosyl L methionine precorrin 1 C methyltransferase | S-Adenosyl-L-methionine + Precorrin 1 <=> S-Adenosyl-L-homocysteine + dihydrosirohydrochlorin | cytosol | - | ERR1022323.contigs.RAST.CDS.6281 | -
UPP3MT3: S adenosyl L methionine uroporphyrinogen III C methyltransferase | S-Adenosyl-L-methionine + Uroporphyrinogen III <=> S-Adenosyl-L-homocysteine + H+ + Precorrin 1 | cytosol | - | ERR1022323.contigs.RAST.CDS.6281 | -
PC20M: precorrin-2 C20-methyltransferase | S-Adenosyl-L-methionine + dihydrosirohydrochlorin => S-Adenosyl-L-homocysteine + H+ + Precorrin 3 A | cytosol | 2.1.1.130 | ERR1022323.contigs.RAST.CDS.4445 | -
PC11M: precorrin-4 C11-methyltransferase | S-Adenosyl-L-methionine + Precorrin 4 => S-Adenosyl-L-homocysteine + H+ + Precorrin 5 | cytosol | 2.1.1.133 | ERR1022323.contigs.RAST.CDS.2507 | -
PC8XM: precorrin-8X methylmutase | H+ + Precorrin 8 => Hydrogenobyrinate | cytosol | 5.4.1.2 | ERR1022323.contigs.RAST.CDS.2509 | -
RZ5PP: alpha-ribazole 5-phosphate phosphatase | N1-(5-Phospho-alpha-D-ribosyl)-5,6-dimethylbenzimidazole + H2O => phosphate + N1-(alpha-D-ribosyl)-5,6-dimethylbenzimidazole | cytosol | 3.1.3.- | ERR1022323.contigs.RAST.CDS.1685 | -
SHCHCC2: sirohydrochlorin cobaltochelatase, irreversible | Co2+ + sirohydrochlorin => cobalt-precorrin 2 + H+ | cytosol | 4.99.1.3 | ERR1022323.contigs.RAST.CDS.6283 or ERR1022323.contigs.RAST.CDS.2511 or ERR1022323.contigs.RAST.CDS.1819 | -
CPC2MT: precorrin-2 C20-methyltransferase | S-Adenosyl-L-methionine + cobalt-precorrin 2 => S-Adenosyl-L-homocysteine + cobalt-precorrin 3 + H+ | cytosol | 2.1.1.130 | ERR1022323.contigs.RAST.CDS.4445 | -
CPC3MT: precorrin-3B C17-methyltransferase | S-Adenosyl-L-methionine + cobalt-precorrin 3 => S-Adenosyl-L-homocysteine + cobalt-precorrin 4 | cytosol | 2.1.1.131 | ERR1022323.contigs.RAST.CDS.2509 | -
CPC4MT: precorrin-4 C11-methyltransferase | S-Adenosyl-L-methionine + cobalt-precorrin 4 => S-Adenosyl-L-homocysteine + cobalt-precorrin 5 + H+ | cytosol | 2.1.1.133 | ERR1022323.contigs.RAST.CDS.2507 | -
SHCHF: sirohydrochlorin ferrochelatase | Fe2+ + sirohydrochlorin => 3 H+ + Siroheme | cytosol | 2.1.1.107, 1.3.1.76, 4.99.1.4 | ERR1022323.contigs.RAST.CDS.1819 or ERR1022323.contigs.RAST.CDS.2511 or ERR1022323.contigs.RAST.CDS.6283 | -
THRPD: threonine-phosphate decarboxylase | H+ + L-Threonine O-3-phosphate => D-1-Aminopropan-2-ol O-phosphate + CO2 | cytosol | 4.1.1.81 | ERR1022323.contigs.RAST.CDS.4768 | -

Genes: ERR1022323.contigs.RAST.CDS.4063, ERR1022323.contigs.RAST.CDS.1688, ERR1022323.contigs.RAST.CDS.4767, ERR1022323.contigs.RAST.CDS.1686, ERR1022323.contigs.RAST.CDS.5301, ERR1022323.contigs.RAST.CDS.4445, ERR1022323.contigs.RAST.CDS.2509, ERR1022323.contigs.RAST.CDS.2507, ERR1022323.contigs.RAST.CDS.6281, ERR1022323.contigs.RAST.CDS.1685, ERR1022323.contigs.RAST.CDS.6283, ERR1022323.contigs.RAST.CDS.2511, ERR1022323.contigs.RAST.CDS.1819, ERR1022323.contigs.RAST.CDS.4768